Methylglyoxal degradation in Rhodobacter maris

Class: Secondary metabolite metabolism. Proteins placed by automatic annotation (unreviewed entries).

Sub-pathway: (R)-lactate from methylglyoxal
Step 2 of 2: hydroxyacylglutathione hydrolase (EC 3.1.2.6). Genes: gloB (SAMN05877831_103258, A0A285S7M4)
  an S-(2-hydroxyacyl)glutathione + H2O = a 2-hydroxy carboxylate + glutathione + H(+) [RHEA:21864]
